SEMA5B
Organism: Homo sapiens
Evidence: text mining, prediction, high-throughput screens or automatic expansion of pathway diagrams; not curated as such by hand
Identifier: Q9P283
Protein name: Semaphorin-5B

Text-mined or predicted regulation:
1. Transcription factors without a cited paper, each regulates transcription of SEMA5B: BHLHE22, E2F6, EOMES, GRHL2, KLF9, MBD2, NANOG, REST, SMAD4, ZNF750 [ReMap, DoRothEA confidence D]; CEBPA, EPAS1, ESR1, FOS, FOXA1, GATA3, MITF, PRDM14, STAT1, TFAP2C [PAZAR, DoRothEA confidence D]; CTCF [PAZAR, ReMap, DoRothEA confidence B]; EGR1 [HOCOMOCO, PAZAR, DoRothEA confidence C]